L-serine biosynthesis in Alteribacter keqinensis

Class: Amino-acid biosynthesis. Proteins placed by automatic annotation (unreviewed entries).

Sub-pathway: L-serine from 3-phospho-D-glycerate
Step 1 of 3: phosphoglycerate dehydrogenase (EC 1.1.1.95); 2-oxoglutarate reductase (EC 1.1.1.399). Genes: EBO34_03885 (A0A3M7U0Q0)
  (2R)-3-phosphoglycerate + NAD(+) = 3-phosphooxypyruvate + NADH + H(+) [RHEA:12641]
  (R)-2-hydroxyglutarate + NAD(+) = 2-oxoglutarate + NADH + H(+) [RHEA:49612]
Step 2 of 3: phosphoserine transaminase (EC 2.6.1.52). Genes: serC (EBO34_01720, A0A3M7TUM7)
  O-phospho-L-serine + 2-oxoglutarate = 3-phosphooxypyruvate + L-glutamate [RHEA:14329]
  4-(phosphooxy)-L-threonine + 2-oxoglutarate = (R)-3-hydroxy-2-oxo-4-phosphooxybutanoate + L-glutamate [RHEA:16573]
